Glycerol degradation via glycerol kinase pathway in Hymenobacter chitinivorans DSM 11115

Class: Polyol metabolism. Proteins placed by automatic annotation (unreviewed entries).

Sub-pathway: sn-glycerol 3-phosphate from glycerol
Step 1 of 1: glycerol kinase (EC 2.7.1.30). Genes: glpK (CLV45_0431, A0A2M9BM48)
  glycerol + ATP = sn-glycerol 3-phosphate + ADP + H(+) [RHEA:21644]
